One subsystem of Gemmobacter-aquarius (paromita98/RECONSTRUCTION-OF-GENOME-SCALE-METABOLIC-MODEL), a genome-scale metabolic model of Paragemmobacter aquarius: 16 reactions and 1 gene.

1. cellobiose glucohydrolase, EC 3.2.1.21
   H2O + CELB -> 2 beta-D-Glucose  (cytosol)
   Genes: NZ_CP028918_1_1676882_1675578

2. cellobiose glucohydrolase, EC 3.2.1.21
   H2O + CELB -> 2 D-Glucose  (cytosol)
   Genes: NZ_CP028918_1_1676882_1675578

3. beta-glucosidase (methyl-alpha-D-glucoside), EC 3.2.1.21
   H2O + alpha-Methyl-D-glucoside <-> D-Glucose + Methanol  (cytosol)
   Genes: NZ_CP028918_1_1676882_1675578

4. beta-glucosidase, EC 3.2.1.21
   H2O + beta-Methylglucoside <-> D-Glucose + Methanol  (cytosol)
   Genes: NZ_CP028918_1_1676882_1675578

5. beta-D-Glucosyl-2-coumarinate glucohydrolase, EC 3.2.1.21
   H2O + beta-D-Glucosyl-2-coumarinate -> D-Glucose + 2-Coumarinate  (cytosol)
   Genes: NZ_CP028918_1_1676882_1675578

6. D-Glucoside glucohydrolase, EC 3.2.1.21
   H2O + D-Glucoside -> D-Glucose + ROH  (cytosol)
   Genes: NZ_CP028918_1_1676882_1675578

7. Cyanoglycoside glucohydrolase, EC 3.2.1.21
   H2O + Cyanoglycoside -> D-Glucose + Cyanohydrin  (cytosol)
   Genes: NZ_CP028918_1_1676882_1675578

8. cellobiose glucohydrolase, EC 3.2.1.21
   H2O + beta-Cellobiose -> 2 beta-D-Glucose  (cytosol)
   Genes: NZ_CP028918_1_1676882_1675578

9. cellobiose glucohydrolase, EC 3.2.1.21
   H2O + alpha-Cellobiose -> 2 ALPHA-D-GLUCOSE  (cytosol)
   Genes: NZ_CP028918_1_1676882_1675578

10. Cyanoglycoside glucohydrolase, EC 3.2.1.21
   H2O + Cyanoglycoside -> beta-D-Glucose + Cyanohydrin  (cytosol)
   Genes: NZ_CP028918_1_1676882_1675578

11. Cyanoglycoside glucohydrolase, EC 3.2.1.21
   H2O + Cyanoglycoside -> Cyanohydrin + ALPHA-D-GLUCOSE  (cytosol)
   Genes: NZ_CP028918_1_1676882_1675578

12. beta-D-Glucosyl-2-coumarinate glucohydrolase, EC 3.2.1.21
   H2O + beta-D-Glucosyl-2-coumarinate -> beta-D-Glucose + 2-Coumarinate  (cytosol)
   Genes: NZ_CP028918_1_1676882_1675578

13. beta-D-Glucosyl-2-coumarinate glucohydrolase, EC 3.2.1.21
   H2O + beta-D-Glucosyl-2-coumarinate -> 2-Coumarinate + ALPHA-D-GLUCOSE  (cytosol)
   Genes: NZ_CP028918_1_1676882_1675578

14. 1,4-beta-D-Glucan glucohydrolase, EC 3.2.1.21
   H2O + Cellulose -> beta-D-Glucose  (cytosol)
   Genes: NZ_CP028918_1_1676882_1675578

15. Exo-cellobiohydrolase, EC 3.2.1.91
   H2O + Cellotetraose -> 2 CELB  (extracellular space)
   Genes: NZ_CP028918_1_1676882_1675578

16. Extracellular cellulose degradation, EC 3.2.1.21
   499 H2O + Cellulose-e0 -> 500 D-Glucose  (extracellular space)
   Genes: NZ_CP028918_1_1676882_1675578

Subsystem: cellulose degradation II (fungi)